L-phenylalanine biosynthesis in Chitinophaga ginsengisoli

Class: Amino-acid biosynthesis. Proteins placed by automatic annotation (unreviewed entries).

Sub-pathway: phenylpyruvate from prephenate
Step 1 of 1: prephenate dehydratase (EC 4.2.1.51). Genes: CLV42_106255 (A0A2P8G7G7)
  prephenate + H(+) = 3-phenylpyruvate + CO2 + H2O [RHEA:21648]
